One subsystem of AGORA2 Klebsiella pneumoniae ERR2221116, a genome-scale metabolic model of Klebsiella pneumoniae ERR2221116, version 2.01: 6 reactions and 4 genes.
Reactions are grouped by the subsystem they have in other AGORA2 strains.

1. L-ascorbate 6-phosphate lactonase, EC 3.1.1.-
   L-ascorbate-6-phosphate + Water => 3-keto-L-gulonate-6-phosphate + proton  (cytoplasm)
   Genes: ERR2221116.contigs.RAST.CDS.4822

2. galactarate dehydratase, EC 4.2.1.42
   D-Galactarate => 5-Dehydro-4-deoxy-D-glucarate + Water  (cytoplasm)
   Genes: ERR2221116.contigs.RAST.CDS.4417

3. 5-dehydro-4-deoxyglucarate aldolase, EC 4.1.2.20
   5-Dehydro-4-deoxy-D-glucarate => 2-Hydroxy-3-oxopropanoate + Pyruvate  (cytoplasm)
   Genes: ERR2221116.contigs.RAST.CDS.4414

4. 2-dehydro-3-deoxyglucarate aldolase (EC 4.1.2.20)
   2-Hydroxy-3-oxopropanoate + Pyruvate <=> 2-Dehydro-3-deoxy-D-glucarate  (cytoplasm)
   Genes: ERR2221116.contigs.RAST.CDS.4414

5. glucarate dehydratase, EC 4.2.1.40
   D-glucarate(2-) => 5-Dehydro-4-deoxy-D-glucarate + Water  (cytoplasm)
   Genes: ERR2221116.contigs.RAST.CDS.1358

6. D-glucarate hydro-lyase, EC 4.2.1.40
   D-glucarate(2-) => 2-Dehydro-3-deoxy-D-glucarate + Water  (cytoplasm)
   Genes: ERR2221116.contigs.RAST.CDS.1358

Genes: ERR2221116.contigs.RAST.CDS.4414, ERR2221116.contigs.RAST.CDS.4822, ERR2221116.contigs.RAST.CDS.4417, ERR2221116.contigs.RAST.CDS.1358

Subsystem: Ascorbate and aldarate metabolism